Organism: Cellulosimicrobium protaetiae. Proteins placed by automatic annotation (unreviewed entries).

Sub-pathway: S-adenosyl-L-methionine from L-methionine
Step 1 of 1: methionine adenosyltransferase (EC 2.5.1.6). Genes: metK (FIC82_012195, A0A6M5UE28)
  L-methionine + ATP + H2O = S-adenosyl-L-methionine + phosphate + diphosphate [RHEA:21080]

Pathway: S-adenosyl-L-methionine biosynthesis (amino-acid biosynthesis) in Cellulosimicrobium protaetiae.
